Peptidoglycan biosynthesis in Fontimonas thermophila

Class: Cell wall biogenesis. Proteins placed by automatic annotation (unreviewed entries).

Member: D-alanine--D-alanine ligase (EC 6.3.2.4). Genes: ddl (SAMN04488120_11229, A0A1I2K3U6)
  2 D-alanine + ATP = D-alanyl-D-alanine + ADP + phosphate + H(+) [RHEA:11224]
Member: UDP-N-acetylmuramate dehydrogenase (EC 1.3.1.98). Genes: murB (SAMN04488120_11230, A0A1I2K7G3)
  UDP-N-acetyl-alpha-D-muramate + NADP(+) = UDP-N-acetyl-3-O-(1-carboxyvinyl)-alpha-D-glucosamine + NADPH + H(+) [RHEA:12248]
Member: glutamate racemase (EC 5.1.1.3). Genes: murI (SAMN04488120_104219, A0A1I2ISD1)
  L-glutamate = D-glutamate [RHEA:12813]
Member: UDP-N-acetylmuramoyl-L-alanine--D-glutamate ligase (EC 6.3.2.9). Genes: murD (SAMN04488120_11234, A0A1I2K7M4)
  UDP-N-acetyl-alpha-D-muramoyl-L-alanine + D-glutamate + ATP = UDP-N-acetyl-alpha-D-muramoyl-L-alanyl-D-glutamate + ADP + phosphate + H(+) [RHEA:16429]
Member: UDP-N-acetylglucosamine 1-carboxyvinyltransferase (EC 2.5.1.7). Genes: murA (SAMN04488120_11249, A0A1I2K4G3)
  phosphoenolpyruvate + UDP-N-acetyl-alpha-D-glucosamine = UDP-N-acetyl-3-O-(1-carboxyvinyl)-alpha-D-glucosamine + phosphate [RHEA:18681]
Member: UDP-N-acetylmuramate--L-alanine ligase (EC 6.3.2.8). Genes: murC (SAMN04488120_11231, A0A1I2K3P1)
  UDP-N-acetyl-alpha-D-muramate + L-alanine + ATP = UDP-N-acetyl-alpha-D-muramoyl-L-alanine + ADP + phosphate + H(+) [RHEA:23372]
Member: UDP-N-acetylmuramoyl-L-alanyl-D-glutamate--2,6-diaminopimelate ligase (EC 6.3.2.13). Genes: murE (SAMN04488120_11237, A0A1I2K7D9)
  UDP-N-acetyl-alpha-D-muramoyl-L-alanyl-D-glutamate + meso-2,6-diaminopimelate + ATP = UDP-N-acetyl-alpha-D-muramoyl-L-alanyl-gamma-D-glutamyl-meso-2,6-diaminopimelate + ADP + phosphate + H(+) [RHEA:23676]
Member: peptidoglycan glycosyltransferase (EC 2.4.99.28). Genes: SAMN04488120_10186 (A0A1I2H1G6), SAMN04488120_102250 (A0A1I2HVY4), mrdB (SAMN04488120_10533, A0A1I2IZQ7), mtgA (SAMN04488120_1116, A0A1I2K308), ftsW (SAMN04488120_11233, A0A1I2K3Y7)
  [GlcNAc-(1->4)-Mur2Ac(oyl-L-Ala-gamma-D-Glu-L-Lys-D-Ala-D-Ala)](n)-di-trans,octa-cis-undecaprenyl diphosphate + beta-D-GlcNAc-(1->4)-Mur2Ac(oyl-L-Ala-gamma-D-Glu-L-Lys-D-Ala-D-Ala)-di-trans,octa-cis-undecaprenyl diphosphate = [GlcNAc-(1->4)-Mur2Ac(oyl-L-Ala-gamma-D-Glu-L-Lys-D-Ala-D-Ala)](n+1)-di-trans,octa-cis-undecaprenyl diphosphate + di-trans,octa-cis-undecaprenyl diphosphate + H(+) [RHEA:23708]
Member: UDP-N-acetylmuramoyl-tripeptide--D-alanyl-D-alanine ligase (EC 6.3.2.10). Genes: murF (SAMN04488120_11236, A0A1I2K1Q4)
  D-alanyl-D-alanine + UDP-N-acetyl-alpha-D-muramoyl-L-alanyl-gamma-D-glutamyl-meso-2,6-diaminopimelate + ATP = UDP-N-acetyl-alpha-D-muramoyl-L-alanyl-gamma-D-glutamyl-meso-2,6-diaminopimeloyl-D-alanyl-D-alanine + ADP + phosphate + H(+) [RHEA:28374]
Member: phospho-N-acetylmuramoyl-pentapeptide-transferase (EC 2.7.8.13). Genes: mraY (SAMN04488120_11235, A0A1I2K2K3)
  UDP-N-acetyl-alpha-D-muramoyl-L-alanyl-gamma-D-glutamyl-meso-2,6-diaminopimeloyl-D-alanyl-D-alanine + di-trans,octa-cis-undecaprenyl phosphate = di-trans,octa-cis-undecaprenyl diphospho-N-acetyl-alpha-D-muramoyl-L-alanyl-D-glutamyl-meso-2,6-diaminopimeloyl-D-alanyl-D-alanine + UMP [RHEA:28386]
Member: undecaprenyldiphospho-muramoylpentapeptide beta-N-acetylglucosaminyltransferase (EC 2.4.1.227). Genes: murG (SAMN04488120_11232, A0A1I2K769)
  di-trans,octa-cis-undecaprenyl diphospho-N-acetyl-alpha-D-muramoyl-L-alanyl-D-glutamyl-meso-2,6-diaminopimeloyl-D-alanyl-D-alanine + UDP-N-acetyl-alpha-D-glucosamine = di-trans,octa-cis-undecaprenyl diphospho-[N-acetyl-alpha-D-glucosaminyl-(1->4)]-N-acetyl-alpha-D-muramoyl-L-alanyl-D-glutamyl-meso-2,6-diaminopimeloyl-D-alanyl-D-alanine + UDP + H(+) [RHEA:31227]
Other members. Genes: SAMN04488120_101144 (A0A1I2H5A4), mrdA (SAMN04488120_10532, A0A1I2IZP8), SAMN04488120_10536 (A0A1I2IZT4), SAMN04488120_11325 (A0A1I2K424), ftsI (SAMN04488120_11238, A0A1I2K8B5), murJ (SAMN04488120_11921, A0A1I2KIL9)
